# D-Amino acid metabolism - Janthinobacterium svalbardensis
KEGG pathway jsv00470
Organism: Janthinobacterium svalbardensis (Prokaryotes > Bacteria > Betaproteobacteria > Janthinobacterium)
Projected from a reference pathway through KEGG orthologs, so not all of it need apply to this organism.
Class: Metabolism > Metabolism of other amino acids

[Reactions]
  2,5-Dioxopentanoate => 2-Oxoglutarate. 2,5-Dioxopentanoate + NADP+ + H2O <=> 2-Oxoglutarate + NADPH + H+ (R00264, EC 1.2.1.26). Catalysed by 2,5-dioxopentanoate dehydrogenase: CNX70_02275.
  L-Alanine <=> D-Alanine (R00401, EC 5.1.1.1). Catalysed by alanine racemase: alr (CNX70_19490), alr (CNX70_20425).
  D-Alanine => D-Alanyl-D-alanine. ATP + 2 D-Alanine <=> ADP + Orthophosphate + D-Alanyl-D-alanine (R01150, EC 6.3.2.4). Catalysed by D-alanine-D-alanine ligase: CNX70_05685.
  L-Aspartate <=> D-Aspartate (R00491, EC 5.1.1.13). Catalysed by aspartate racemase: CNX70_17260.
  D-Glutamate => UDP-N-acetylmuramoyl-L-alanyl-D-glutamate. ATP + UDP-N-acetylmuramoyl-L-alanine + D-Glutamate <=> ADP + Orthophosphate + UDP-N-acetylmuramoyl-L-alanyl-D-glutamate (R02783, EC 6.3.2.9). Catalysed by UDP-N-acetylmuramoylalanine--D-glutamate ligase: CNX70_05665.
  L-Glutamate <=> D-Glutamate (R00260, EC 5.1.1.3). Catalysed by glutamate racemase: murI (CNX70_06950).
  D-Serine <=> Pyruvate. D-Serine <=> Pyruvate + Ammonia (R00221, EC 4.3.1.18). Catalysed by D-serine dehydratase: CNX70_14520.
  D-Phenylalanine => Phenylpyruvate. D-Phenylalanine + H2O + Quinone <=> Phenylpyruvate + Ammonia + Hydroquinone (R01374, EC 1.4.5.1). Catalysed by D-amino-acid dehydrogenase: CNX70_00960, CNX70_07775, CNX70_10665, CNX70_19495.
  LL-2,6-Diaminoheptanedioate <=> meso-2,6-Diaminoheptanedioate (R02735, EC 5.1.1.7). Catalysed by diaminopimelate epimerase: CNX70_02820.
  meso-2,6-Diaminoheptanedioate => L-Lysine. meso-2,6-Diaminoheptanedioate <=> L-Lysine + CO2 (R00451, EC 4.1.1.20). Catalysed by diaminopimelate decarboxylase: CNX70_11105, CNX70_15130.
